Peptidoglycan biosynthesis in Roseitalea porphyridii

Class: Cell wall biogenesis. Proteins placed by automatic annotation (unreviewed entries).

Member: D-alanine--D-alanine ligase (EC 6.3.2.4). Genes: ddl (E0E05_13245, A0A4P6V404)
  2 D-alanine + ATP = D-alanyl-D-alanine + ADP + phosphate + H(+) [RHEA:11224]
Member: UDP-N-acetylmuramate dehydrogenase (EC 1.3.1.98). Genes: murB (E0E05_13305, A0A4P6V290)
  UDP-N-acetyl-alpha-D-muramate + NADP(+) = UDP-N-acetyl-3-O-(1-carboxyvinyl)-alpha-D-glucosamine + NADPH + H(+) [RHEA:12248]
Member: glutamate racemase (EC 5.1.1.3). Genes: murI (E0E05_10480, A0A4P6V3D0)
  L-glutamate = D-glutamate [RHEA:12813]
Member: UDP-N-acetylmuramoyl-L-alanine--D-glutamate ligase (EC 6.3.2.9). Genes: murD (E0E05_13335, A0A4P6V4C0)
  UDP-N-acetyl-alpha-D-muramoyl-L-alanine + D-glutamate + ATP = UDP-N-acetyl-alpha-D-muramoyl-L-alanyl-D-glutamate + ADP + phosphate + H(+) [RHEA:16429]
Member: UDP-N-acetylglucosamine 1-carboxyvinyltransferase (EC 2.5.1.7). Genes: murA (E0E05_04085, A0A4P6UXS9), murA (E0E05_13415, A0A4P6V4K6)
  phosphoenolpyruvate + UDP-N-acetyl-alpha-D-glucosamine = UDP-N-acetyl-3-O-(1-carboxyvinyl)-alpha-D-glucosamine + phosphate [RHEA:18681]
Member: UDP-N-acetylmuramate--L-alanine ligase (EC 6.3.2.8). Genes: murC (E0E05_13310, A0A4P6V289)
  UDP-N-acetyl-alpha-D-muramate + L-alanine + ATP = UDP-N-acetyl-alpha-D-muramoyl-L-alanine + ADP + phosphate + H(+) [RHEA:23372]
Member: UDP-N-acetylmuramoyl-L-alanyl-D-glutamate--2,6-diaminopimelate ligase (EC 6.3.2.13). Genes: murE (E0E05_13350, A0A4V1A462)
  UDP-N-acetyl-alpha-D-muramoyl-L-alanyl-D-glutamate + meso-2,6-diaminopimelate + ATP = UDP-N-acetyl-alpha-D-muramoyl-L-alanyl-gamma-D-glutamyl-meso-2,6-diaminopimelate + ADP + phosphate + H(+) [RHEA:23676]
Member: peptidoglycan glycosyltransferase (EC 2.4.99.28). Genes: E0E05_05400 (A0A4P6V0D8), E0E05_08510 (A0A4P6V0L2), E0E05_15225 (A0A4P6V4U3), mtgA (E0E05_00765, A0A4P6V5I0)
  [GlcNAc-(1->4)-Mur2Ac(oyl-L-Ala-gamma-D-Glu-L-Lys-D-Ala-D-Ala)](n)-di-trans,octa-cis-undecaprenyl diphosphate + beta-D-GlcNAc-(1->4)-Mur2Ac(oyl-L-Ala-gamma-D-Glu-L-Lys-D-Ala-D-Ala)-di-trans,octa-cis-undecaprenyl diphosphate = [GlcNAc-(1->4)-Mur2Ac(oyl-L-Ala-gamma-D-Glu-L-Lys-D-Ala-D-Ala)](n+1)-di-trans,octa-cis-undecaprenyl diphosphate + di-trans,octa-cis-undecaprenyl diphosphate + H(+) [RHEA:23708]
Member: UDP-N-acetylmuramoyl-tripeptide--D-alanyl-D-alanine ligase (EC 6.3.2.10). Genes: murF (E0E05_13345, A0A4P6V7N1)
  D-alanyl-D-alanine + UDP-N-acetyl-alpha-D-muramoyl-L-alanyl-gamma-D-glutamyl-meso-2,6-diaminopimelate + ATP = UDP-N-acetyl-alpha-D-muramoyl-L-alanyl-gamma-D-glutamyl-meso-2,6-diaminopimeloyl-D-alanyl-D-alanine + ADP + phosphate + H(+) [RHEA:28374]
Member: phospho-N-acetylmuramoyl-pentapeptide-transferase (EC 2.7.8.13). Genes: mraY (E0E05_13340, A0A4P6V232)
  UDP-N-acetyl-alpha-D-muramoyl-L-alanyl-gamma-D-glutamyl-meso-2,6-diaminopimeloyl-D-alanyl-D-alanine + di-trans,octa-cis-undecaprenyl phosphate = di-trans,octa-cis-undecaprenyl diphospho-N-acetyl-alpha-D-muramoyl-L-alanyl-D-glutamyl-meso-2,6-diaminopimeloyl-D-alanyl-D-alanine + UMP [RHEA:28386]
Member: undecaprenyldiphospho-muramoylpentapeptide beta-N-acetylglucosaminyltransferase (EC 2.4.1.227). Genes: murG (E0E05_13315, A0A4P6V3M7)
  di-trans,octa-cis-undecaprenyl diphospho-N-acetyl-alpha-D-muramoyl-L-alanyl-D-glutamyl-meso-2,6-diaminopimeloyl-D-alanyl-D-alanine + UDP-N-acetyl-alpha-D-glucosamine = di-trans,octa-cis-undecaprenyl diphospho-[N-acetyl-alpha-D-glucosaminyl-(1->4)]-N-acetyl-alpha-D-muramoyl-L-alanyl-D-glutamyl-meso-2,6-diaminopimeloyl-D-alanyl-D-alanine + UDP + H(+) [RHEA:31227]
Other members. Genes: E0E05_01095 (A0A4P6UW02), E0E05_02295 (A0A4P6UXJ9), E0E05_01720 (A0A4P6UY65), E0E05_01725 (A0A4P6UYP2), E0E05_05245 (A0A4P6UZ50), murJ (E0E05_02885, A0A4P6UZ86), E0E05_02865 (A0A4P6V014), E0E05_08245 (A0A4P6V1M6), E0E05_12345 (A0A4P6V1S6), E0E05_06950 (A0A4P6V1S7), E0E05_12165 (A0A4P6V3H8), E0E05_15740 (A0A4P6V523), E0E05_17100 (A0A4P6V5X7), E0E05_09000 (A0A4V1A3Y3), E0E05_11330 (A0A4V1A4E8)
